Gut microbiome atlas model msp_1039: Exchange and demand reactions
Organism: unclassified Ruminococcaceae (metagenomic species pangenome msp_1039)
134 reactions.

Boundary reactions, boundary, both ways: Cl-; Cu2+; Mg; Ca2+; H2O; H2; Fe2+; fe3; L-Alanine; L-Arginine; L-Asparagine; L-Aspartate; L-Cysteine; L-Glutamate; L-Glutamine; L-Histidine; L-Isoleucine; L-Leucine; L-Lysine; L-Methionine; L-Phenylalanine; L-Threonine; L-Tryptophan; L-Tyrosine; L-Valine; Glycine; L-Proline; Mn2+; Co2+; Folate; H+; Zn2+; L-Serine.

Boundary reactions, boundary, enters the system: Sulfate; Nitrite; Phosphate; D-Glucose; Adenosine; AMP; Deoxyadenosine; Deoxycytidine; D-Ribose; Heme; HYXN; Inosine; LACT; L-Arabinose; Maltose; Niacin; Pyridoxal; Riboflavin; Sucrose; Thymidine; Thyminose; Uracil; Uridine; PAN; D-Fructose; D-Mannose; L-Rhamnose; beta D-Galactose; Starch; Melibiose.

Boundary reactions, boundary, leaves the system: NH3; Biomass; Butyrate; D-Lactate; Ethanol; Formate; L-Lactate; Propionate; CO2; Acetate; Succinate; (S,S)-2,3-Butanediol; H2S; Acetaldehyde; Choline; Acetoacetate; Fumarate; indol; Isovaleric acid.

Boundary reactions, boundary, closed by default: O2; Amylotriose; BIOT; Cytidine; Cytosine; D-Alanine; Deoxyguanosine; Deoxyinosine; Deoxyuridine; GLUM; Glycerol; GSH; Guanine; Homocysteine; L-Inositol; Ornithine; PPi; XAN; 5'-Deoxyadenosine; Citrate; Cys-Gly; Glycolaldehyde; Maltohexaose; Methanol; N-Acetyl-D-glucosamine; PM; Putrescine; Salicin; Sorbitol; Spermidine; Thiamin; TRHL; Ursin; Adenine; Nicotinamide; D-Glutamate; Nitrate; Siroheme; Menaquinone 7; 2-Demethylmenaquinone 8; Menaquinone 8; Ubiquinone-8; Neu5Ac; Nicotinamide ribonucleotide; 1,2-Diacyl-sn-glycerol dioctadecanoyl; L-Fucose; Arabinan; Amylose; Melitose; H2O2; NO; Sulfite.